# Coenzyme metabolism > coenzyme A biosynthesis > dephospho-coenzyme A kinase

Organism: Setaria viridis
Source: MapMan bin assignment (PLAZA 5.0)

Genes assigned to this bin (1):
- LOC117859349 (dephospho-CoA kinase)

Identifier: 7.4.6
Parent bin: Coenzyme metabolism > coenzyme A biosynthesis
